L-cysteine biosynthesis in Melospiza melodia

Class: Amino-acid biosynthesis. Proteins placed by automatic annotation (unreviewed entries).

Sub-pathway: L-cysteine from L-homocysteine and L-serine
Step 1 of 2: cystathionine beta-synthase (EC 4.2.1.22). Genes: Cbs_3 (MELMEL_R13953, A0A7K4Q4D6)
  L-homocysteine + L-serine = L,L-cystathionine + H2O [RHEA:10112]
Step 2 of 2: cystathionine gamma-lyase (EC 4.4.1.1); homocysteine desulfhydrase (EC 4.4.1.2). Genes: Cth_0 (MELMEL_R02847, A0A7K4PHN3)
  L,L-cystathionine + H2O = 2-oxobutanoate + L-cysteine + NH4(+) [RHEA:14005]
  L-homoserine = 2-oxobutanoate + NH4(+) [RHEA:24923]
  L-homocysteine + H2O = 2-oxobutanoate + hydrogen sulfide + NH4(+) + H(+) [RHEA:14501]
  L-cysteine + H2O = hydrogen sulfide + pyruvate + NH4(+) + H(+) [RHEA:24931]
  L-selenocystathionine + H2O = L-selenocysteine + 2-oxobutanoate + NH4(+) [RHEA:31151]
Step 2 of 2: cystathionine gamma-lyase (EC 4.4.1.1); homocysteine desulfhydrase (EC 4.4.1.2). Genes: Cth_2 (MELMEL_R14370, A0A7K4QBH2)
  L,L-cystathionine + H2O = 2-oxobutanoate + L-cysteine + NH4(+) [RHEA:14005]
  L-homoserine = 2-oxobutanoate + NH4(+) [RHEA:24923]
  L-cysteine + H2O = hydrogen sulfide + pyruvate + NH4(+) + H(+) [RHEA:24931]
  L-homocysteine + H2O = 2-oxobutanoate + hydrogen sulfide + NH4(+) + H(+) [RHEA:14501]
  L-selenocystathionine + H2O = L-selenocysteine + 2-oxobutanoate + NH4(+) [RHEA:31151]
Step 2 of 2: cystathionine gamma-lyase (EC 4.4.1.1); homocysteine desulfhydrase (EC 4.4.1.2). Genes: Cth_1 (MELMEL_R14092, A0A7K4PHP0)
  L,L-cystathionine + H2O = 2-oxobutanoate + L-cysteine + NH4(+) [RHEA:14005]
  L-cysteine + H2O = hydrogen sulfide + pyruvate + NH4(+) + H(+) [RHEA:24931]
  L-homoserine = 2-oxobutanoate + NH4(+) [RHEA:24923]
  L-homocysteine + H2O = 2-oxobutanoate + hydrogen sulfide + NH4(+) + H(+) [RHEA:14501]
  L-selenocystathionine + H2O = L-selenocysteine + 2-oxobutanoate + NH4(+) [RHEA:31151]
